FCRL1: predicted functional interactions
Reactome functional interaction network. Organism: Homo sapiens.

FCRL1 has a predicted functional interaction (classifier score) with CD79A (0.89), CNR2 (0.90), FCRL2 (0.96), FCRL3 (0.94), FCRL4 (0.88), FCRLA (0.89), MS4A1 (0.93), TNFRSF13B (0.89).